MapMan bin: Secondary metabolism > terpenoids > isoprenyl diphosphate biosynthesis
Species: Marchantia polymorpha
Database: MapMan bin assignment (PLAZA 5.0)
Identifier: 9.1.3
Parent bin: Secondary metabolism > terpenoids
Child terms with annotated genes: Secondary metabolism > terpenoids > isoprenyl diphosphate biosynthesis > farnesyl diphosphate synthase (1); Secondary metabolism > terpenoids > isoprenyl diphosphate biosynthesis > isoprenyl diphosphate synthase (IDS) (2)

Secondary metabolism > terpenoids > isoprenyl diphosphate biosynthesis > farnesyl diphosphate synthase (1):
- Mapoly0024s0031

Secondary metabolism > terpenoids > isoprenyl diphosphate biosynthesis > isoprenyl diphosphate synthase (IDS) (2):
Mapoly0026s0044, Mapoly0058s0102
